Glycosylphosphatidylinositol-anchor biosynthesis in Geococcyx californianus

Class: Glycolipid biosynthesis. Proteins placed by automatic annotation (unreviewed entries).

Other members. Genes: Pigc (GEOCAL_R06602, A0A7K4IWE0), Pigm (GEOCAL_R12655, A0A7K4J0V8), Pigp (GEOCAL_R11569, A0A7K4J1C7), Pigh (GEOCAL_R11356, A0A7K4J4D1), Pigu (GEOCAL_R07767, A0A7K4J986), Pigf (GEOCAL_R11858, A0A7K4JE57), Pign (GEOCAL_R03632, A0A7K4JF38), Pigk (GEOCAL_R10505, A0A7K4JHG6), Pigx (GEOCAL_R00789, A0A7K4JKW6), Pigs (GEOCAL_R03773, A0A7K4JRI0), Pigw (GEOCAL_R00807, A0A7K4JS10)
